One subsystem of EMBL GEMs Herbiconiux ginsengi CGMCC 4 3491, a genome-scale metabolic model of Herbiconiux ginsengi CGMCC 4 3491: 6 reactions and 8 genes.
The model file names no subsystems; reactions are grouped by the subsystem or pathway that their identifiers have in BiGG, VMH, KEGG or MetaCyc, so a group may be only a fragment of its pathway.

1. Alanine racemase, EC 5.1.1.1
   L-Alanine ⇌ D-Alanine  (cytosol)
   Genes: WP_092547886.1

2. L-alanine transaminase, EC 2.6.1.2
   2-Oxoglutarate + L-Alanine ⇌ L-Glutamate + Pyruvate  (cytosol)
   Genes: WP_092550347.1 or WP_092557936.1

3. Aspartate transaminase, EC 2.6.1.1
   2-Oxoglutarate + L-Aspartate ⇌ L-Glutamate + Oxaloacetate  (cytosol)
   Genes: WP_092551422.1 or WP_092557609.1 or WP_092557936.1

4. E L-alanine-alpha-keto acid aminotransferase, EC 2.6.1.12
   L-Alanine + Oxaloacetate ⇌ L-Aspartate + Pyruvate  (cytosol)
   Genes: WP_092554893.1

5. L-aspartate oxidase, EC 1.4.3.2
   L-Aspartate + H2O + O2 → Hydrogen peroxide + Ammonium + Oxaloacetate  (cytosol)
   Genes: WP_092552096.1

6. L-aspartase, EC 4.3.1.1
   L-Aspartate → Fumarate + Ammonium  (cytosol)
   Genes: WP_092553343.1

Subsystem: Alanine and Aspartate Metabolism